Organism: Pseudarthrobacter chlorophenolicus A6, genome GCF_000022025.1 (Actinomycetota); 1 of 12 orthologous groups of one pathway present.

- RluA, 23S rRNA- or tRNA-specific pseudouridine synthase RluA (COG0564; EC 5.4.99.28;EC 5.4.99.29): ACHL_RS03725 (WP_015935967.1, 326 aa), ACHL_RS07975 (WP_015936789.1, 308 aa)
  uridine(32) in tRNA = pseudouridine(32) in tRNA; uridine(746) in 23S rRNA = pseudouridine(746) in 23S rRNA
Not found in this genome: RlmE (COG0293), RlmF (COG3129), RlmH (COG1576), RlmJ (COG2961), RlmK (COG1092), RlmL (COG0116), RlmM (COG2933), RlmN (COG0820), RlhA (COG0826), MrnC (COG1939), YhaM (COG3481)

Pathway or system: 23S rRNA modification.
